Clusters of the STRING functional association network
Organism: Candidozyma haemuli
Each line gives the genes, then the name.

CXQ85_000932, CXQ85_001555, CXQ85_003395, CXQ85_001958, CXQ85_000359 -> Degradation of aromatic compounds, and RNA 7-methylguanosine cap binding
CXQ85_001281, CXQ85_001601, CXQ85_003603, CXQ85_004181, CXQ85_000642, CXQ85_000326, CXQ85_005261, CXQ85_005392, CXQ85_002654, CXQ85_003830, CXQ85_003828, CXQ85_003829 -> Mixed, incl. Flavoprotein WrbA-like, and Aldo-keto reductase family 3C2/3
CXQ85_001281, CXQ85_001601, CXQ85_004181, CXQ85_000642, CXQ85_005261 -> Aldo-keto reductase family 3C2/3, and Oxidoreductase, N-terminal domain
CXQ85_001282, CXQ85_001080, CXQ85_001702, CXQ85_002311, CXQ85_004437, CXQ85_005221, CXQ85_002508 -> Mixed, incl. Peptidase C1-like family, and Glycosyl hydrolase, five-bladed beta-propellor domain superfamily
CXQ85_000963, CXQ85_001334, CXQ85_001148, EFM5, CXQ85_001214, CXQ85_003373, CXQ85_001106, CXQ85_003356, EFM4, CXQ85_003262, CXQ85_001287, CXQ85_003455, CXQ85_003697, CXQ85_003633, CXQ85_003372, CXQ85_002134, CXQ85_001732, CXQ85_001701, TSR3, CXQ85_001833, CXQ85_002287, CXQ85_000384, CXQ85_004429, CXQ85_000343, EFM7, CXQ85_000454, CXQ85_000796, CXQ85_000803, CXQ85_004892, CXQ85_005345, CXQ85_004648, CXQ85_004888, CXQ85_002584, CXQ85_005401, CXQ85_002586, CXQ85_005002, CXQ85_003024, CXQ85_002845, CXQ85_003091, CXQ85_002951, CXQ85_002964, CXQ85_003927, TRM5, CXQ85_003858, CXQ85_004119, CXQ85_004067 -> Mixed, incl. N-methyltransferase activity, and Wybutosine metabolic process
CXQ85_001334, EFM5, CXQ85_003373, EFM4, CXQ85_003262, CXQ85_003633, CXQ85_003372, CXQ85_002134, CXQ85_001732, CXQ85_001701, CXQ85_002287, CXQ85_000384, CXQ85_004429, CXQ85_000343, EFM7, CXQ85_000803, CXQ85_004892, CXQ85_005345, CXQ85_004648, CXQ85_004888, CXQ85_002584, CXQ85_005002, CXQ85_003024, CXQ85_002845, CXQ85_003091, CXQ85_002964, CXQ85_003927, CXQ85_004119, CXQ85_004067 -> N-methyltransferase activity, and Serotonin and melatonin biosynthesis
EFM5, CXQ85_003373, EFM4, CXQ85_003633, CXQ85_003372, CXQ85_001732, CXQ85_001701, CXQ85_002287, CXQ85_000384, CXQ85_004429, CXQ85_000343, EFM7, CXQ85_000803, CXQ85_004892, CXQ85_005345, CXQ85_004648, CXQ85_004888, CXQ85_005002, CXQ85_003024, CXQ85_003091, CXQ85_002964, CXQ85_003927, CXQ85_004119, CXQ85_004067 -> Lysine N-methyltransferase activity, and Serotonin and melatonin biosynthesis
EFM5, EFM4, CXQ85_001732, CXQ85_001701, CXQ85_000384, CXQ85_004429, CXQ85_000343, EFM7, CXQ85_000803, CXQ85_004888, CXQ85_005002, CXQ85_003024, CXQ85_003091, CXQ85_002964, CXQ85_003927 -> Serotonin and melatonin biosynthesis, and Protein methylation
EFM5, EFM4, CXQ85_000384, CXQ85_004429, EFM7, CXQ85_003024, CXQ85_002964 -> Lysine methyltransferase, and Protein methylation
CXQ85_001732, CXQ85_001701, CXQ85_000343, CXQ85_000803, CXQ85_005002, CXQ85_003091, CXQ85_003927 -> Serotonin and melatonin biosynthesis, and Galactose oxidase, central domain
CXQ85_003373, CXQ85_003372, CXQ85_002287, CXQ85_004892, CXQ85_004119, CXQ85_004067 -> Peptidyl-lysine monomethylation
CXQ85_001334, CXQ85_003262, CXQ85_002134, CXQ85_002584, CXQ85_002845 -> Mixed, incl. Zinc finger domain, and rRNA (uridine-N3-)-methyltransferase activity
CXQ85_000963, CXQ85_001148, CXQ85_001214, CXQ85_001106, CXQ85_003356, CXQ85_001287, CXQ85_003455, CXQ85_003697, TSR3, CXQ85_001833, CXQ85_000454, CXQ85_000796, CXQ85_005401, CXQ85_002586, CXQ85_002951, TRM5, CXQ85_003858 -> Mixed, incl. Wybutosine metabolic process, and DUS-like, FMN-binding domain
CXQ85_001214, CXQ85_001106, CXQ85_003356, CXQ85_003455, TSR3, CXQ85_000454, CXQ85_005401, CXQ85_002586, CXQ85_002951, TRM5 -> Wybutosine metabolic process, and DUS-like, FMN-binding domain
CXQ85_003356, CXQ85_003455, CXQ85_005401, CXQ85_002586, TRM5 -> Wybutosine metabolic process
CXQ85_000963, CXQ85_001148, CXQ85_001287, CXQ85_003697, CXQ85_001833, CXQ85_000796 -> Mixed, incl. tRNA (cytosine) methyltransferase activity, and AAA domain
CXQ85_001197, CXQ85_002238, CXQ85_004192, CXQ85_004516, CXQ85_002347, CXQ85_004205, CXQ85_000638, CXQ85_000839, CXQ85_005312, CXQ85_005408, CXQ85_002833 -> Mixed, incl. Tuberculosis, and Surfactant metabolism
CXQ85_002238, CXQ85_004192, CXQ85_000638, CXQ85_000839, CXQ85_005312, CXQ85_002833 -> Tuberculosis, and Phosphatidic acid binding
CXQ85_001312, CXQ85_001264, CXQ85_003424, CXQ85_003675, CXQ85_003214, CXQ85_003564, CXQ85_001798, CXQ85_002226, CXQ85_001904, CXQ85_002142, CXQ85_002193, CXQ85_003576, CXQ85_000367, CXQ85_004351, CXQ85_000453, CXQ85_004686, CXQ85_004627, CXQ85_000826, CXQ85_005071, CXQ85_004802, CXQ85_005177, CXQ85_002549, CXQ85_002936, CXQ85_002737, CXQ85_002819, CXQ85_002937, CXQ85_003157, CXQ85_003059, CXQ85_003792, CXQ85_002955 -> Mixed, incl. EMC complex, and Zinc finger, RING-type, conserved site
CXQ85_001264, CXQ85_003424, CXQ85_003564, CXQ85_001798, CXQ85_002226, CXQ85_001904, CXQ85_002142, CXQ85_003576, CXQ85_004686, CXQ85_004627, CXQ85_005071, CXQ85_005177, CXQ85_002936, CXQ85_002737, CXQ85_002937, CXQ85_003157, CXQ85_003059, CXQ85_003792, CXQ85_002955 -> Mixed, incl. Zinc finger, RING-type, conserved site, and Wax biosynthesis
CXQ85_003424, CXQ85_003564, CXQ85_001798, CXQ85_002142, CXQ85_003576, CXQ85_004627, CXQ85_005071, CXQ85_005177, CXQ85_002936, CXQ85_002737, CXQ85_002937, CXQ85_003157, CXQ85_002955 -> Mixed, incl. Zinc finger, RING-type, conserved site, and Wax biosynthesis
CXQ85_003424, CXQ85_002142, CXQ85_004627, CXQ85_005071, CXQ85_002936 -> Proteasome chaperone 3/4, and Proteasome assembly
CXQ85_003564, CXQ85_001798, CXQ85_003576, CXQ85_005177, CXQ85_002737 -> Zinc finger, RING-type, conserved site, and Dienelactone hydrolase
CXQ85_001264, CXQ85_002226, CXQ85_001904, CXQ85_004686, CXQ85_003059, CXQ85_003792 -> Mixed, incl. Zinc finger, UBR-type, and Homeobox
CXQ85_001312, CXQ85_003675, CXQ85_003214, CXQ85_002193, CXQ85_000367, CXQ85_004351, CXQ85_000453, CXQ85_000826, CXQ85_004802, CXQ85_002549, CXQ85_002819 -> EMC complex, and Bap31/Bap29 transmembrane region
CXQ85_001312, CXQ85_004351, CXQ85_000453, CXQ85_000826, CXQ85_002549 -> EMC complex
CXQ85_003675, CXQ85_003214, CXQ85_002193, CXQ85_004802, CXQ85_002819 -> Bap31/Bap29 transmembrane region, and MMM1 domain
CXQ85_001405, CXQ85_001111, CXQ85_002197, CXQ85_004496, CXQ85_004546, CXQ85_000452, CXQ85_000373, CXQ85_000466, CXQ85_005366, CXQ85_005373, CXQ85_005367, CXQ85_005374, CXQ85_003064, CXQ85_002867, CXQ85_002890 -> Amino acid transporter, transmembrane domain, and Vps55/Vps68 complex
CXQ85_004496, CXQ85_004546, CXQ85_000466, CXQ85_005373, CXQ85_005367, CXQ85_005374 -> Mixed, incl. Tryptophan/tyrosine permease family, and ATP:ADP antiporter activity
CXQ85_001111, CXQ85_002197, CXQ85_003064, CXQ85_002867, CXQ85_002890 -> Proton-coupled neutral amino acid transporters, and Sodium/solute symporter superfamily
CXQ85_001521, CXQ85_000571, CXQ85_004720, CXQ85_004770, CXQ85_002893 -> Thioesterase domain, and Serine aminopeptidase, S33
CXQ85_001566, CXQ85_001196, CXQ85_001598, CXQ85_003521, CXQ85_003537, CXQ85_004231, CXQ85_002307, CXQ85_004539, CXQ85_004784, CXQ85_004762, CXQ85_002551, CXQ85_002906, CXQ85_002669, CXQ85_004666, CXQ85_003860, CXQ85_003795, CXQ85_003794, CXQ85_005195, CXQ85_003869, CXQ85_004137 -> Endoribonuclease complex, and MatE
CXQ85_001566, CXQ85_003521, CXQ85_003537, CXQ85_004231, CXQ85_004784, CXQ85_002551, CXQ85_002906, CXQ85_004666, CXQ85_003860, CXQ85_003869, CXQ85_004137 -> Ribonuclease MRP complex, and Mitochondrial RNA 5-end processing
CXQ85_001066, CXQ85_001048, CXQ85_000901, CXQ85_001078, CXQ85_001304, CXQ85_001470, CXQ85_003189, CXQ85_001389, CXQ85_001581, CXQ85_001072, CXQ85_003375, CXQ85_003708, CXQ85_003497, CXQ85_001846, CXQ85_001736, CXQ85_003672, CXQ85_003475, CXQ85_001787, CXQ85_002154, CXQ85_001807, CXQ85_002208, CXQ85_001987, CXQ85_002217, CXQ85_001948, CXQ85_004261, CXQ85_000335, CXQ85_000059, CXQ85_000450, CXQ85_000048, CXQ85_000058, CXQ85_004195, CXQ85_000607, CXQ85_000635, CXQ85_000722, CXQ85_004799, CXQ85_004640, CXQ85_004667, CXQ85_005049, CXQ85_005090, CXQ85_005337, CXQ85_000451, CXQ85_002519, CXQ85_002722, CXQ85_000762, CXQ85_000802, CXQ85_004700, CXQ85_002914, CXQ85_002701, CXQ85_002567, CXQ85_002628, CXQ85_003920, CXQ85_003744, CXQ85_004144, CXQ85_003946, CXQ85_003914, CXQ85_002565 -> Mixed, incl. Chromatin organization, and Protein deacylation
CXQ85_001566, CXQ85_003537, CXQ85_004231, CXQ85_004666, CXQ85_003860, CXQ85_003869 -> Nucleolar ribonuclease P complex
CXQ85_000901, CXQ85_001078, CXQ85_001304, CXQ85_001470, CXQ85_003189, CXQ85_001389, CXQ85_001581, CXQ85_001072, CXQ85_003375, CXQ85_003708, CXQ85_003497, CXQ85_001846, CXQ85_001736, CXQ85_003672, CXQ85_003475, CXQ85_001787, CXQ85_002208, CXQ85_002217, CXQ85_001948, CXQ85_004261, CXQ85_000335, CXQ85_000450, CXQ85_000058, CXQ85_004195, CXQ85_000607, CXQ85_000635, CXQ85_000722, CXQ85_004799, CXQ85_004640, CXQ85_004667, CXQ85_005049, CXQ85_005090, CXQ85_005337, CXQ85_000451, CXQ85_002519, CXQ85_000762, CXQ85_000802, CXQ85_002914, CXQ85_002567, CXQ85_002628, CXQ85_003920, CXQ85_003744, CXQ85_003946, CXQ85_003914, CXQ85_002565 -> Mixed, incl. Protein deacylation, and PKMTs methylate histone lysines
CXQ85_000901, CXQ85_001470, CXQ85_001389, CXQ85_001581, CXQ85_001072, CXQ85_003375, CXQ85_003708, CXQ85_003497, CXQ85_001787, CXQ85_002217, CXQ85_001948, CXQ85_004261, CXQ85_000335, CXQ85_000450, CXQ85_000058, CXQ85_000722, CXQ85_004799, CXQ85_004640, CXQ85_002519, CXQ85_000762, CXQ85_002914, CXQ85_002628, CXQ85_003744, CXQ85_003946, CXQ85_003914 -> Mixed, incl. PKMTs methylate histone lysines, and Set3 complex
CXQ85_001196, CXQ85_002307, CXQ85_004762, CXQ85_003794, CXQ85_005195 -> tRNA splicing, via endonucleolytic cleavage and ligation
CXQ85_000901, CXQ85_001470, CXQ85_001389, CXQ85_001581, CXQ85_001072, CXQ85_003708, CXQ85_003497, CXQ85_001787, CXQ85_002217, CXQ85_001948, CXQ85_004261, CXQ85_000335, CXQ85_000450, CXQ85_000058, CXQ85_000722, CXQ85_004799, CXQ85_002519, CXQ85_002914, CXQ85_003946, CXQ85_003914 -> Mixed, incl. Histone lysine methylation, and Histone H3-methyl-lysine-36 demethylase activity
CXQ85_001559, CXQ85_002052, CXQ85_001941, CXQ85_004201, CXQ85_004399, CXQ85_002323, CXQ85_004548, CXQ85_000015, CXQ85_004170, CXQ85_004550, CXQ85_000050, CXQ85_000416, CXQ85_000713, CXQ85_005380, CXQ85_004932, CXQ85_005088, CXQ85_005209, CXQ85_003838, CXQ85_003764, CXQ85_003974, CXQ85_002726, CXQ85_004097 -> Monobactam biosynthesis, and Biotin transport
